Carbohydrate-active enzymes of one genome, by CAZy family (locus or protein name [GenBank protein]).
Glycoside Hydrolases (GH) in 15 proteins; GlycosylTransferases (GT) in 37 proteins; Carbohydrate Esterases (CE) in 2 proteins; Carbohydrate-Binding Modules (CBM) in 5 proteins

GH3
  Pmu3358_05915 [AWW51976.1]
GH13
  Pmu3358_06265 (TreC) [AWW52040.1]
GH23
  Pmu3358_09415 [AWW52923.1]
  Pmu3358_06050 [AWW52000.1]
  Pmu3358_01705 [AWW51199.1]
GH32
  Pmu3358_07050 [AWW52186.1]
GH33
  Pmu3358_03380 [AWW51508.1]
  Pmu3358_00665 [AWW51009.1]
GH77
  Pmu3358_02765 (MalQ) [AWW51391.1]
GH102
  Pmu3358_01065 [AWW51079.1]
GH103
  Pmu3358_02615 [AWW51362.1]
GHnc
  Pmu3358_01385 [AWW51138.1]
  Pmu3358_10000 (MltG) [AWW52741.1]
GT2
  Pmu3358_10675 [AWW52869.1]
  Pmu3358_09340 [AWW52621.1]
  Pmu3358_08655 [AWW52488.1]
  Pmu3358_03985 [AWW51615.1]
  Pmu3358_02605 [AWW51361.1]
  Pmu3358_02610 [AWW52887.1]
GT2+GT2
  Pmu3358_03975 [AWW51613.1]
GT2+GT45
  Pmu3358_02135 [AWW52886.1]
GT4
  Pmu3358_00635 [AWW51003.1]
  Pmu3358_00615 [AWW51000.1]
  Pmu3358_10685 [AWW52871.1]
GT5
  Pmu3358_02785 [AWW51395.1]
GT8
  Pmu3358_10680 [AWW52870.1]
GT9
  Pmu3358_10655 [AWW52865.1]
  Pmu3358_07070 (WaaF) [AWW52190.1]
  Pmu3358_09320 [AWW52921.1]
  Pmu3358_07075 [AWW52191.1]
  Pmu3358_09265 [AWW52607.1]
GT19
  Pmu3358_06385 [AWW52906.1]
GT25
  Pmu3358_10670 [AWW52868.1]
  Pmu3358_10660 [AWW52866.1]
  Pmu3358_02595 [AWW51360.1]
GT28
  Pmu3358_05530 (MurG) [AWW51905.1]
GT30
  Pmu3358_09335 [AWW52620.1]
GT32
  Pmu3358_00070 [AWW50902.1]
GT35
  Pmu3358_02790 [AWW51396.1]
GT42
  Pmu3358_10525 [AWW52840.1]
GT51
  Pmu3358_01695 [AWW51197.1]
  Pmu3358_03285 (PbpC) [AWW51490.1]
  Pmu3358_02340 (MrcB) [AWW51317.1]
GT52
  Pmu3358_02590 [AWW51359.1]
GT80
  Pmu3358_05300 [AWW51862.1]
GT107+GT107
  Pmu3358_03965 [AWW51611.1]
GT119
  Pmu3358_06670 [AWW52114.1]
  Pmu3358_05535 (FtsW) [AWW51906.1]
GT121
  Pmu3358_06980 (fragment) [AWW52910.1]
CE9
  Pmu3358_04515 [AWW51713.1]
CE11
  Pmu3358_05500 (LpxC) [AWW51900.1]
CBM48+GH13
  Pmu3358_02770 [AWW51392.1]
  Pmu3358_02775 (GlgX) [AWW51393.1]
CBM50
  Pmu3358_06500 [AWW52084.1]
CBM50+CBM50
  Pmu3358_08915 [AWW52538.1]
  Pmu3358_04665 [AWW51740.1]

Name of this entry: Pasteurella multocida 3358.